Glutathione metabolism in Meira miltonrushii

Class: Sulfur metabolism. Proteins placed by automatic annotation (unreviewed entries).

Member: gamma-glutamyltransferase (EC 2.3.2.2); glutathione gamma-glutamate hydrolase (EC 3.4.19.13). Genes: FA14DRAFT_159272 (A0A316VHI0)
  an N-terminal (5-L-glutamyl)-[peptide] + an alpha-amino acid = 5-L-glutamyl amino acid + an N-terminal L-alpha-aminoacyl-[peptide] [RHEA:23904]
  glutathione + H2O = L-cysteinylglycine + L-glutamate [RHEA:28807]
  an S-substituted glutathione + H2O = an S-substituted L-cysteinylglycine + L-glutamate [RHEA:59468]
Member: gamma-glutamyltransferase (EC 2.3.2.2); glutathione gamma-glutamate hydrolase (EC 3.4.19.13). Genes: FA14DRAFT_121550 (A0A316VBY0)
  an N-terminal (5-L-glutamyl)-[peptide] + an alpha-amino acid = 5-L-glutamyl amino acid + an N-terminal L-alpha-aminoacyl-[peptide] [RHEA:23904]
  an S-substituted glutathione + H2O = an S-substituted L-cysteinylglycine + L-glutamate [RHEA:59468]
  glutathione + H2O = L-cysteinylglycine + L-glutamate [RHEA:28807]
